Organism: Cardamine hirsuta
Source: MapMan bin assignment (PLAZA 5.0)

Subgroup 1 (2):
CARHR274080, CARHR204750

EEF1B eEF1A-GDP-recycling complex (6):
CARHR193390, CARHR029200, CARHR108590, CARHR201010, CARHR009610, CARHR054460

MapMan bin: Protein biosynthesis > translation elongation > eEF1 aminoacyl-tRNA binding factor activity
Identifier: 17.5.1
Parent bin: Protein biosynthesis > translation elongation
Child terms with annotated genes: Protein biosynthesis > translation elongation > eEF1 aminoacyl-tRNA binding factor activity > aminoacyl-tRNA binding factor (eEF1A) (2); Protein biosynthesis > translation elongation > eEF1 aminoacyl-tRNA binding factor activity > eEF1B eEF1A-GDP-recycling complex (6)
